One subsystem of AGORA2 Clostridium sphenoides JCM 1415, a genome-scale metabolic model of Clostridium sphenoides JCM 1415, version 2.01: 14 reactions and 26 genes.

reaction | equation | compartment | EC | gene rule | PMID
5aizc decarboxylase | 5-amino-1-(5-phospho-D-ribosyl)imidazole-4-carboxylate + proton => 5-amino-1-(5-phospho-D-ribosyl)imidazole + Carbon dioxide | cytosol | 4.1.1.21 | (BMX69_RS04825 and unknown gene) or BMX69_RS04825 | -
Adenosine Deaminase | Adenosine + Water + proton => Inosine + Ammonium | cytosol | 3.5.4.4 | BMX69_RS15905 | -
Purine-Nucleoside Phosphorylase (Inosine) | Inosine + hydrogenphosphate <=> Hypoxanthine + alpha-D-Ribose 1-phosphate | cytosol | 2.4.2.1, 2.4.2.15 | BMX69_RS22755 or BMX69_RS15340 or BMX69_RS00630 or BMX69_RS21160 | -
Purine-Nucleoside Phosphorylase (Deoxyinosine) | Deoxyinosine + hydrogenphosphate <=> 2-Deoxy-D-ribose 1-phosphate + Hypoxanthine | cytosol | 2.4.2.1, 2.4.2.4 | BMX69_RS21160 or BMX69_RS00630 or BMX69_RS15340 or BMX69_RS22755 | -
Purine-Nucleoside Phosphorylase (Deoxyadenosine) | 2-deoxyadenosine + hydrogenphosphate <=> 2-Deoxy-D-ribose 1-phosphate + Adenine | cytosol | 2.4.2.1 | BMX69_RS15340 or BMX69_RS22755 or BMX69_RS00630 or BMX69_RS21160 | -
Purine-Nucleoside Phosphorylase (Deoxyguanosine) | Deoxyguanosine + hydrogenphosphate <=> 2-Deoxy-D-ribose 1-phosphate + Guanine | cytosol | 2.4.2.1, 2.4.2.4 | BMX69_RS00630 or BMX69_RS21160 or BMX69_RS22755 or BMX69_RS15340 | -
Guanine Deaminase | Guanine + Water + proton => Ammonium + Xanthine | cytosol | 3.5.4.3 | BMX69_RS01135 or BMX69_RS04935 or BMX69_RS11865 | -
xanthine phosphoribosyltransferase | 5-Phospho-alpha-D-ribose 1-diphosphate + Xanthine => Diphosphate + Xanthosine 5-phosphate | cytosol | 2.4.2.22, 2.4.2.8 | BMX69_RS18625 or BMX69_RS18715 | -
Xanthine:NAD+ Oxidoreductase | Water + Nicotinamide adenine dinucleotide + Xanthine => proton + Nicotinamide adenine dinucleotide - reduced + Urate | cytosol | 1.17.1.4 | (BMX69_RS08975 or BMX69_RS00625 or BMX69_RS01145) and (BMX69_RS08970 or BMX69_RS01150) and (BMX69_RS01155 or BMX69_RS08965) | -
Purine-Nucleoside Phosphorylase (Guanosine) | Guanosine + hydrogenphosphate <=> Guanine + alpha-D-Ribose 1-phosphate | cytosol | 2.4.2.1, 2.4.2.15 | BMX69_RS00630 or BMX69_RS21160 or BMX69_RS15340 or BMX69_RS22755 | -
adenosine hydrolase | Adenosine + Water => Adenine + D-ribose | cytosol | 3.2.2.8 | BMX69_RS14515 or BMX69_RS21150 or BMX69_RS15045 or BMX69_RS21120 or BMX69_RS22435 or BMX69_RS01955 | -
5-Nucleotidase (IMP) | Water + IMP => Inosine + hydrogenphosphate | cytosol | 3.1.3.5, 3.1.3.99 | BMX69_RS15875 | -
ureidoglycolate dehydrogenase | Nicotinamide adenine dinucleotide + (-)-Ureidoglycolate => proton + Nicotinamide adenine dinucleotide - reduced + Oxalureate | cytosol | 1.1.1.154 | BMX69_RS02530 | -
(S)-urdglyc[c]:nad[c]P+ oxidoreductase | Nicotinamide adenine dinucleotide phosphate + (-)-Ureidoglycolate <=> proton + Nicotinamide adenine dinucleotide phosphate - reduced + Oxalureate | cytosol | 1.1.1.154 | BMX69_RS02530 | -

Genes: BMX69_RS04825, BMX69_RS15905, BMX69_RS14515, BMX69_RS21150, BMX69_RS15045, BMX69_RS21120, BMX69_RS22435, BMX69_RS01955, BMX69_RS01135, BMX69_RS04935, BMX69_RS11865, BMX69_RS15875, BMX69_RS15340, BMX69_RS22755, BMX69_RS00630, BMX69_RS21160, BMX69_RS02530, BMX69_RS18625, BMX69_RS18715, BMX69_RS08975, BMX69_RS00625, BMX69_RS01145, BMX69_RS08970, BMX69_RS01150, BMX69_RS01155, BMX69_RS08965

Subsystem: Purine catabolism